RNA processing > pre-mRNA splicing > spliceosome-associated non-snRNP MOS4-associated complex (MAC) > recruitment to spliceosome > arginine methyltransferase (PRMT5/CAU1)
Panicum hallii, MapMan bin assignment (PLAZA 5.0)

Identifier: 16.2.5.3.1
Parent bin: RNA processing > pre-mRNA splicing > spliceosome-associated non-snRNP MOS4-associated complex (MAC) > recruitment to spliceosome

Genes assigned to this bin (1):
- Pahal.1G031200
